Organism: Marisediminitalea lipolytica. Proteins placed by automatic annotation (unreviewed entries).

Sub-pathway: iminoaspartate from L-aspartate (oxidase route)
Step 1 of 1: L-aspartate oxidase (EC 1.4.3.16). Genes: BFC17_04965 (A0A1E8F9C6)
  L-aspartate + O2 = iminosuccinate + H2O2 [RHEA:25876]

Sub-pathway: quinolinate from L-kynurenine
Step 2 of 3: kynureninase (EC 3.7.1.3). Genes: kynU (BFC17_07870, A0A1E8F8M9)
  3-hydroxy-L-kynurenine + H2O = 3-hydroxyanthranilate + L-alanine + H(+) [RHEA:25143]
  L-kynurenine + H2O = anthranilate + L-alanine + H(+) [RHEA:16813]

Sub-pathway: quinolinate from iminoaspartate
Step 1 of 1: quinolinate synthase (EC 2.5.1.72). Genes: nadA (BFC17_10350, A0A1E8FJF2)
  iminosuccinate + dihydroxyacetone phosphate = quinolinate + phosphate + 2 H2O + H(+) [RHEA:25888]

Sub-pathway: nicotinate D-ribonucleotide from quinolinate
Step 1 of 1: nicotinate-nucleotide diphosphorylase (carboxylating) (EC 2.4.2.19). Genes: BFC17_20500 (A0A1E8FDD6)
  nicotinate beta-D-ribonucleotide + CO2 + diphosphate = quinolinate + 5-phospho-alpha-D-ribose 1-diphosphate + 2 H(+) [RHEA:12733]

Sub-pathway: deamido-NAD(+) from nicotinate D-ribonucleotide
Step 1 of 1: nicotinate-nucleotide adenylyltransferase (EC 2.7.7.18). Genes: nadD (BFC17_15870, A0A1E8FGF9)
  nicotinate beta-D-ribonucleotide + ATP + H(+) = deamido-NAD(+) + diphosphate [RHEA:22860]

Sub-pathway: NAD(+) from deamido-NAD(+) (ammonia route)
Step 1 of 1: NAD(+) synthase (EC 6.3.1.5). Genes: nadE (BFC17_05000, A0A1E8F9D2)
  deamido-NAD(+) + NH4(+) + ATP = AMP + diphosphate + NAD(+) + H(+) [RHEA:21188]

Pathway: NAD(+) biosynthesis (cofactor biosynthesis) in Marisediminitalea lipolytica.
